Alanine and Aspartate Metabolism in Corynebacterium pyruviciproducens ATCC BAA 1742
Subsystem of EMBL GEMs Corynebacterium pyruviciproducens ATCC BAA 1742, a genome-scale metabolic model of Corynebacterium pyruviciproducens ATCC BAA 1742. It holds 7 reactions and 7 genes.
The model file names no subsystems; reactions are grouped by the subsystem or pathway that their identifiers have in BiGG, VMH, KEGG or MetaCyc, so a group may be only a fragment of its pathway.

- L-Alanine <-> D-Alanine in the cytosol. Alanine racemase (EC 5.1.1.1), encoded by WP_016458909.1.
- 2-Oxoglutarate + L-Alanine <-> L-Glutamate + Pyruvate in the cytosol. L-alanine transaminase (EC 2.6.1.2), encoded by WP_016458328.1.
- 2-Oxoglutarate + L-Aspartate <-> L-Glutamate + Oxaloacetate in the cytosol. Aspartate transaminase (EC 2.6.1.1), encoded by WP_016457164.1 or WP_040427449.1.
- L-Asparagine + H2O -> L-Aspartate + Ammonium in the periplasm. L-asparaginase (EC 3.5.1.38), no gene assigned.
- L-Asparagine + H2O -> L-Aspartate + Ammonium in the cytosol. L-asparaginase (EC 3.5.1.38), encoded by WP_016459333.1.
- L-Aspartate + ATP + L-Glutamine + H2O -> AMP + L-Asparagine + L-Glutamate + H+ + Diphosphate in the cytosol. Asparagine synthase (glutamine-hydrolysing) (EC 6.3.5.4), encoded by WP_016457761.1.
- L-Aspartate -> Fumarate + Ammonium in the cytosol. L-aspartase (EC 4.3.1.1), encoded by WP_016457489.1.

Genes: WP_016458909.1, WP_016458328.1, WP_016459333.1, WP_016457761.1, WP_016457489.1, WP_016457164.1, WP_040427449.1